Organism: Chlamydomonas reinhardtii
Source: MapMan bin assignment (MapMan 3, JGI v5.5)

Genes assigned to this bin (1):
- CHLRE_06g252200v5 (uncharacterized protein)

MapMan bin: signalling > G-proteins;protein > targeting > chloroplast
Parent bin: signalling > G-proteins;protein > targeting
